Organism: Anas platyrhynchos platyrhynchos. Proteins placed by automatic annotation (unreviewed entries).

Sub-pathway: IMP from AMP
Step 1 of 1: AMP deaminase (EC 3.5.4.6). Genes: AMPD2 (U3I7V6), AMPD3 (U3IA17), DENND2C (U3IQ34)
  AMP + H2O + H(+) = IMP + NH4(+) [RHEA:14777]

Sub-pathway: IMP from hypoxanthine
Step 1 of 1: hypoxanthine phosphoribosyltransferase (EC 2.4.2.8). Genes: PRTFDC1 (A0A493TA42)
  IMP + diphosphate = hypoxanthine + 5-phospho-alpha-D-ribose 1-diphosphate [RHEA:17973]
Step 1 of 1: hypoxanthine phosphoribosyltransferase (EC 2.4.2.8). Genes: ENSAPLG00000008904.2 (U3IMX2), HPRT1 (A0A493T5I9)
  IMP + diphosphate = hypoxanthine + 5-phospho-alpha-D-ribose 1-diphosphate [RHEA:17973]
  GMP + diphosphate = guanine + 5-phospho-alpha-D-ribose 1-diphosphate [RHEA:25424]
Step 1 of 1: hypoxanthine phosphoribosyltransferase (EC 2.4.2.8). Genes: ENSAPLG00000008904.2 (A0A493TFK5), HPRT1 (A0A493TT29)
  GMP + diphosphate = guanine + 5-phospho-alpha-D-ribose 1-diphosphate [RHEA:25424]
  IMP + diphosphate = hypoxanthine + 5-phospho-alpha-D-ribose 1-diphosphate [RHEA:17973]

Pathway: IMP biosynthesis via salvage pathway (purine metabolism) in Anas platyrhynchos platyrhynchos.
